Organism: Listeria innocua Clip11262, genome GCF_000195795.1 (Bacilli); 8 of 12 orthologous groups of one pathway present.

- RlmH, 23S rRNA pseudoU1915 N3-methylase RlmH (COG1576; EC 2.1.1.177): LIN_RS01700 (WP_003770212.1, 159 aa)
- RlmK, 23S rRNA G2069 N7-methylase RlmK or C1962 C5-methylase RlmI (COG1092; EC 2.1.1.264): LIN_RS03045 (WP_041918362.1, 394 aa)
- RlmL, 23S rRNA G2445 N2-methylase RlmL (COG0116; EC 2.1.1.173): LIN_RS10295 (WP_003769383.1, 382 aa)
- RlmN, 23S rRNA A2503 and tRNA A37 adenine C2-methylase RlmN (COG0820; EC 2.1.1.192): LIN_RS02515 (WP_003725208.1, 367 aa)
- RlhA, 23S rRNA C2501 and tRNA U34 5'-hydroxylation protein RlhA/YrrN/YrrO (COG0826): LIN_RS04900 (WP_010990695.1, 302 aa), LIN_RS04905 (WP_003771203.1, 408 aa)
- RluA, 23S rRNA- or tRNA-specific pseudouridine synthase RluA (COG0564; EC 5.4.99.28;EC 5.4.99.29): LIN_RS04945 (WP_010990698.1, 296 aa), LIN_RS10080 (WP_003762977.1, 302 aa), LIN_RS12065 (WP_003763612.1, 289 aa)
- MrnC, 23S rRNA maturation mini-RNase III (COG1939; EC 3.1.26.-): LIN_RS01455 (WP_003760089.1, 136 aa)
- YhaM, 23S rRNA maturation 3'-5' exoribonuclease YhaM (COG3481): LIN_RS11945 (WP_010991127.1, 313 aa)
Not found in this genome: RlmE (COG0293), RlmF (COG3129), RlmJ (COG2961), RlmM (COG2933)

Pathway or system: 23S rRNA modification.
